# Vesicle trafficking > multi-pathway trafficking regulation > vesicle tethering > GARP/EARP complexes > component VPS51/UNH

Organism: Zea mays
Source: MapMan bin assignment (MapMan store resource 537)

Genes assigned to this bin (2):
- LOC103645599 (vacuolar protein sorting-associated protein 51 homolog)
- LOC541772 (uncharacterized LOC541772)

Identifier: 22.5.2.8.1
Parent bin: Vesicle trafficking > multi-pathway trafficking regulation > vesicle tethering > GARP/EARP complexes
